Momilactone biosynthesis

Organism: Oryza glumaepatula
Source: Plant Reactome R-OGU-1119308; GO: diterpene phytoalexin biosynthetic process (GO:0051502)

Inferred computationally, by protein orthology, from the curated rice pathway; names of forms and residue numbers follow that pathway's proteins.

Parent pathway: Secondary metabolism

Steps in order:

Step 1: geranylgeranyl diphosphate->syn-copalyl diphosphate
geranylgeranyl diphosphate → syn-copalyl diphosphate
Location: plastid stroma
Catalyst: OGLUM04G02490
Where:
  geranylgeranyl diphosphate = 2-trans,6-trans,10-trans-geranylgeranyl diphosphate
  syn-copalyl diphosphate = 5alpha,9beta,10alpha-labda-8(20),13-dien-15-yl diphosphate
Next: step 2

Step 2: syn-copalyl diphosphate->9beta-pimara-7,15-diene
syn-copalyl diphosphate → 9beta-pimara-7,15-diene
Location: plastid stroma
Catalyst: OGLUM04G02570
Next: step 3

Step 3: 9beta-pimara-7,15-diene->3beta-Hydroxy-9beta-pimara-7,15-diene-19,6beta-olide
9beta-pimara-7,15-diene → 3beta-Hydroxy-9beta-pimara-7,15-diene-19,6beta-olide
Location: plastid stroma
Catalyst: OGLUM04G02590, aromatase activity (EC 1.14.14.14)

Members (3): OGLUM04G02490, OGLUM04G02570, OGLUM04G02590